# ATP8A1
Organism: Homo sapiens

Predicted complexes listed under this subunit:
SLC6A20, ATP8A1 [hu.MAP3]
TLCD2, SLC6A20, ATP8A1 [hu.MAP3]
TLCD2, TSPAN1, SLC6A20, ATP8A1 [hu.MAP3]